One subsystem of EMBL GEMs Desulfovibrio alkalitolerans DSM 16529, a genome-scale metabolic model of Desulfovibrio alkalitolerans DSM 16529: 3 reactions and 2 genes.
The model file names no subsystems; reactions are grouped by the subsystem or pathway that their identifiers have in BiGG, VMH, KEGG or MetaCyc, so a group may be only a fragment of its pathway.

reaction | equation | compartment | EC | gene rule | PMID
Dihydroneopterin aldolase | Dihydroneopterin -> Glycolaldehyde + 2 Amino 4 hydroxy 6 hydroxymethyl 7 8 dihydropteridine | cytosol | - | - | -
Dihydropteroate synthase | 4-Aminobenzoate + 2 Amino 4 hydroxy 6 hydroxymethyl 7 8 dihydropteridine -> Dihydropteroate + H2O | cytosol | - | WP_020886488.1 | -
PABB | Chorismate + Ammonium -> 4-amino-4-deoxychorismate + H2O | cytosol | 2.6.1.85 | WP_020885557.1 | -

Subsystem: Folate biosynthesis